XMP biosynthesis via de novo pathway in Paraoerskovia marina

Class: Purine metabolism. Proteins placed by automatic annotation (unreviewed entries).

Sub-pathway: XMP from IMP
Step 1 of 1: IMP dehydrogenase (EC 1.1.1.205). Genes: guaB (SAMN04489860_2401, A0A1H1V733)
  IMP + NAD(+) + H2O = XMP + NADH + H(+) [RHEA:11708]
